HSCB
Organism: Homo sapiens
Evidence: text mining, prediction, high-throughput screens or automatic expansion of pathway diagrams; not curated as such by hand
Identifier: Q8IWL3
Protein name: Iron-sulfur cluster co-chaperone protein HscB

Text-mined or predicted regulation:
1. Transcription factors without a cited paper, each regulates transcription of HSCB: CEBPA, E2F1, EGR1, FOXA1, GATA2, HNF4A, STAT1 [PAZAR, DoRothEA confidence D]; STAT3 [ENCODE-proximal]